TCA cycle in Apibacter raozihei HY041

Genome GCF_004014855.1 (Bacteroidota); 14 of 16 orthologous groups present.

- GltA, Citrate synthase (COG0372; EC 2.3.3.16): EOV51_RS14330 (WP_128153210.1, 427 aa)
- AcnA, Aconitase A (COG1048; EC 4.2.1.3): EOV51_RS04980 (WP_128150464.1, 756 aa)
- AcnB, Aconitase B (COG1049; EC 4.2.1.3): EOV51_RS14090 (WP_128153166.1, 859 aa)
- Icd, Isocitrate dehydrogenase (COG0538; EC 1.1.1.42): EOV51_RS08270 (WP_128151730.1, 407 aa)
- LeuB, Isocitrate dehydrogenase (COG0473; EC 1.1.1.42): EOV51_RS06610 (WP_128151116.1, 356 aa)
- SucA, 2-oxoglutarate dehydrogenase complex, dehydrogenase (E1) component (COG0567; EC 1.2.4.2): EOV51_RS12710 (WP_128152906.1, 919 aa)
- SucD, Succinyl-CoA synthetase, alpha subunit (COG0074; EC 6.2.1.5): EOV51_RS10690 (WP_128152519.1, 290 aa)
- SucC, Succinyl-CoA synthetase, beta subunit (COG0045; EC 6.2.1.5): EOV51_RS03240 (WP_128149809.1, 397 aa)
- SdhA, Succinate dehydrogenase, flavoprotein subunit (COG1053; EC 1.3.5.1): EOV51_RS10855 (WP_128152549.1, 671 aa)
- SdhB/FrdB, Succinate dehydrogenase, Fe-S protein subunit (COG0479; EC 1.3.5.1): EOV51_RS10860 (WP_128152550.1, 258 aa)
- TtdA, Fumarate hydratase class I, N-terminal domain (COG1951; EC 4.2.1.2): EOV51_RS04470 (WP_128150268.1, 548 aa)
- FumA, Fumarate hydratase class I, C-terminal domain (COG1838; EC 4.2.1.2): EOV51_RS04470 (WP_128150268.1, 548 aa)
- FumC, Fumarase hydratase, class II (COG0114; EC 4.2.1.2): EOV51_RS08625 (WP_128151866.1, 464 aa)
- Mdh, Malate dehydrogenase (COG0039; EC 1.1.1.37): EOV51_RS02135 (WP_128149409.1, 312 aa)
Not found in this genome: IcdM (COG2838), AllD (COG2055)
